Polymorphobacter sp. PAMC 29334
===============================

Carbohydrate-active enzymes of this genome, by CAZy family (locus or protein name [GenBank protein]).
Taxonomy ID: 2862331
Lineage: cellular organisms; Bacteria; Pseudomonadati; Pseudomonadota; Alphaproteobacteria; Sphingomonadales; Sphingosinicellaceae; Polymorphobacter; unclassified Polymorphobacter
Glycoside Hydrolases (GH) in 52 proteins; GlycosylTransferases (GT) in 43 proteins; Carbohydrate Esterases (CE) in 2 proteins; Carbohydrate-Binding Modules (CBM) in 1 proteins

GH1 (5): KZX46_14840 [QYE34070.1]; KZX46_04615 [QYE35283.1]; KZX46_06715 [QYE35662.1]; KZX46_07795 [QYE35843.1]; KZX46_11850 [QYE36543.1]
GH2 (2): KZX46_13720 [QYE33878.1]; KZX46_04570 [QYE35275.1]
GH3 (5): KZX46_20560 (NagZ) [QYE35076.1]; KZX46_05430 [QYE35420.1]; KZX46_13905 [QYE33913.1]; KZX46_06675 [QYE35654.1]; KZX46_07825 [QYE35848.1]
GH5 (2): KZX46_00105 [QYE33261.1]; KZX46_09865 [QYE36205.1]
GH8 (1): KZX46_13660 [QYE33869.1]
GH13 (3): KZX46_22105 [QYE37296.1]; KZX46_22110 [QYE37090.1]; KZX46_07240 [QYE35751.1]
GH16 (1): KZX46_20485 [QYE35062.1]
GH18+CE4+GT2 (1): KZX46_15090 [QYE34107.1]
GH20 (1): KZX46_13775 [QYE33887.1]
GH23 (5): KZX46_03740 [QYE33230.1]; KZX46_16025 [QYE34275.1]; KZX46_16115 [QYE34292.1]; KZX46_14955 [QYE34085.1]; KZX46_11935 [QYE36560.1]
GH27 (1): KZX46_13915 [QYE33915.1]
GH31 (2): KZX46_13710 [QYE33877.1]; KZX46_22135 [QYE37298.1]
GH35 (1): KZX46_06360 (fragment) [QYE35593.1]
GH43 (4): KZX46_02355 [QYE33628.1]; KZX46_02310 [QYE32996.1]; KZX46_02305 [QYE32995.1]; KZX46_00110 [QYE33262.1]
GH47 (1): KZX46_11055 [QYE36799.1]
GH51 (2): KZX46_12525 [QYE33681.1]; KZX46_02315 [QYE32997.1]
GH55 (2): KZX46_12000 [QYE36572.1]; KZX46_11990 [QYE36570.1]
GH65 (1): KZX46_12985 (PgmB) [QYE33756.1]
GH73 (1): KZX46_10090 [QYE36245.1]
GH92 (1): KZX46_13810 [QYE33894.1]
GH102 (1): KZX46_08140 [QYE36736.1]
GH103 (1): KZX46_15625 [QYE36906.1]
GH104 (1): KZX46_14295 (fragment) [QYE33984.1]
GH106 (1): KZX46_06370 (fragment) [QYE35595.1]
GH142 (1): KZX46_02290 [QYE33624.1]
GH188 (1): KZX46_18770 [QYE34761.1]
GT1 (2): KZX46_04880 (fragment) [QYE35326.1]; KZX46_04885 (fragment) [QYE35327.1]
GT2 (15): KZX46_17940 [QYE34621.1]; KZX46_15355 [QYE34150.1]; KZX46_20445 [QYE35055.1]; KZX46_18400 [QYE34702.1]; KZX46_04945 [QYE35337.1]; KZX46_17595 [QYE34555.1]; KZX46_03600 [QYE33204.1]; KZX46_20435 [QYE35053.1]; KZX46_04830 [QYE35320.1]; KZX46_09325 [QYE36763.1]; KZX46_08445 [QYE35955.1]; KZX46_12160 [QYE36597.1]; KZX46_14240 [QYE36869.1]; KZX46_05805 [QYE35490.1]; KZX46_12300 [QYE36625.1]
GT4 (10): KZX46_19230 [QYE34842.1]; KZX46_20170 [QYE35008.1]; KZX46_20480 [QYE35061.1]; KZX46_20430 [QYE35052.1]; KZX46_02620 [QYE33042.1]; KZX46_18805 [QYE34767.1]; KZX46_07630 [QYE35814.1]; KZX46_08465 [QYE35957.1]; KZX46_08470 [QYE35958.1]; KZX46_20470 [QYE36998.1]
GT21 (1): KZX46_17605 (HpnI) [QYE36940.1]
GT28 (1): KZX46_20635 [QYE35090.1]
GT51 (5): KZX46_04930 [QYE35335.1]; KZX46_11760 (MtgA) [QYE36530.1]; KZX46_10205 (PbpC) [QYE36265.1]; KZX46_05970 [QYE36691.1]; KZX46_20505 [QYE36999.1]
GT84+GH189+GH94 (2): KZX46_01740 [QYE33514.1]; KZX46_13440 [QYE33831.1]
GT119 (2): KZX46_14110 (RodA) [QYE33952.1]; KZX46_20640 [QYE35091.1]
GT122 (1): KZX46_08475 [QYE35959.1]
GTnc (3): KZX46_20440 [QYE35054.1]; KZX46_03390 [QYE33174.1]; KZX46_09185 [QYE36083.1]
CE9 (1): KZX46_13770 (NagA) [QYE33886.1]
CBM50 (1): KZX46_18970 [QYE34795.1]